A KEGG organism pathway
Organism: Streptomyces flavusporus (Prokaryotes > Bacteria > Actinomycetota > Streptomyces)
Derived from the reference map by orthology, which does not show that the pathway is active here.
Only part of this genome's gene assignments is listed here.

Reactions:
Acetoacetyl-CoA => Acetyl-CoA. 2 Acetyl-CoA <=> CoA + Acetoacetyl-CoA (R00238, EC 2.3.1.9). Catalysed by acetyl-CoA C-acetyltransferase: ACKTSN_05945, ACKTSN_06760, ACKTSN_15125, ACKTSN_28040, ACKTSN_44100.
Pyruvate => Phosphoenolpyruvate. ATP + Pyruvate + Orthophosphate <=> AMP + Phosphoenolpyruvate + Diphosphate (R00206, EC 2.7.9.1). Catalysed by pyruvate, orthophosphate dikinase: ppdK (ACKTSN_31640).
Phosphoenolpyruvate => Oxaloacetate. Orthophosphate + Oxaloacetate <=> H2O + Phosphoenolpyruvate + CO2 (R00345, EC 4.1.1.31). Catalysed by phosphoenolpyruvate carboxylase: ppc (ACKTSN_27720).
Oxaloacetate => (S)-Malate. (S)-Malate + NAD+ <=> Oxaloacetate + NADH + H+ (R00342, EC 1.1.1.37). Catalysed by malate dehydrogenase: ACKTSN_18440.
Succinate => Succinyl-CoA. ATP + Succinate + CoA <=> ADP + Orthophosphate + Succinyl-CoA (R00405, EC 6.2.1.5). Catalysed by succinyl-CoA synthetase alpha subunit: sucD (ACKTSN_07510), sucD (ACKTSN_18515); succinyl-CoA synthetase beta subunit: sucC (ACKTSN_07515), sucC (ACKTSN_18520).
Isocitrate => cis-Aconitate. Isocitrate <=> cis-Aconitate + H2O (R01900, EC 4.2.1.3). Catalysed by aconitate hydratase A / 2-methylisocitrate dehydratase: acnA (ACKTSN_11515).
cis-Aconitate => Citrate. Citrate <=> cis-Aconitate + H2O (R01325, EC 4.2.1.3). Catalysed by aconitate hydratase A / 2-methylisocitrate dehydratase: acnA.
Acetyl-CoA <=> Acetyl phosphate. Acetyl-CoA + Orthophosphate <=> CoA + Acetyl phosphate (R00230, EC 2.3.1.8). Catalysed by phosphate acetyltransferase: pta (ACKTSN_14985).

Name of this pathway: Carbon fixation pathways in prokaryotes - Streptomyces flavusporus
KEGG pathway sflu00720
Class: Metabolism > Energy metabolism

Carbon fixation is an important pathway for autotrophs living in various environments. Plants and cyanobacteria fix CO2 as organic compounds using solar energy mainly by the reductive pentose phosphate cycle (also called Calvin cycle, Calvin-Benson cycle, or Calvin-Benson-Bassham cycle). There are, at least, five additional carbon fixation pathways known to exist in autotrophic bacteria and archaea, which differ in reducing compounds, energy source, and oxygen sensitivity of enzymes. (i) The reductive citric acid cycle (Arnon-Buchanan cycle) is found in microaerophiles and anaerobes, such as green sulfur bacteria. In one complete turn of this cycle, four molecules of CO2 are fixed by the enzymes that are sensitive to oxygen, resulting in the production of one molecule of oxaloacetate, which is itself an intermediate of the cycle. (ii) The reductive acetyl-CoA pathway (Wood-Ljungdahl pathway) is found in strictly anaerobic bacteria and archaea (Proteobacteria, Planctomycetes, Spirochaetes, and Euryarchaeota), some of which are methane-forming. A bifunctional enzyme, carbon monoxide dehydrogenase/acetyl-CoA synthase, catalyzes the reactions from CO2 to CO and from CO2 to a methyl group, and then to generate acetyl-CoA. (iii) The 3-hydroxypropionate bicycle is found in some green non-sulphur bacteria of the family Chloroflexaceae. In one complete turn of this bicycle, three molecules of bicarbonate are converted into one molecule of pyruvate. In addition, this bicycle provides the secondary benefit of useful intermediates for biosynthesis: acetyl-CoA, glyoxylate, and succinyl-CoA. (iv) The hydroxypropionate-hydroxybutyrate cycle is found in aerobic Crenarchaeota, Acidianus, Metallosphaera, and Sulfolobales. Some of the intermediates and the carboxylation reactions are the same as in the 3-hydroxypropionate bicycle. One complete turn of this cycle generates two molecules of acetyl-CoA, one of which is reutilized in the the cycle and the other is removed for cell material biosynthesis. (v) The dicarboxylate-hydroxybutyrate cycle was named after its intermediates: succinate (a kind of dicarboxylate) and hydroxybutyrate. This cycle has been found only in Ignicoccus hospitals, a strictly anaerobic hyperthermophilic archaea. Recent genome study suggests that this cycle may exist in Desulfurococcales (to which Ignicoccus belongs) and Thermoproteales (a taxon close to the origin of archaea). The first half of the cycle, from acetyl-CoA to succinate-CoA, corresponds to the reductive citric acid cycle and the latter half of the cycle, from succinate-CoA to two molecules of acetyl-CoA, corresponds to the hydroxypropionate-hydroxybutyrate cycle.

Modules complete in this genome:
Phosphate acetyltransferase-acetate kinase pathway, acetyl-CoA => acetate (M00579)
